Protein ubiquitination in Peltaster fructicola

Class: Protein modification. Proteins placed by automatic annotation (unreviewed entries).

Other members. Genes: AMS68_000063 (A0A6H0XIK2), AMS68_000748 (A0A6H0XKS4), AMS68_002488 (A0A6H0XQP1), AMS68_002884 (A0A6H0XRI3), AMS68_003508 (A0A6H0XTJ9), AMS68_003588 (A0A6H0XTS0), AMS68_003730 (A0A6H0XU13), AMS68_004009 (A0A6H0XUR2), AMS68_004040 (A0A6H0XUW1), AMS68_004304 (A0A6H0XVK3), AMS68_004293 (A0A6H0XVR7), AMS68_004410 (A0A6H0XVW8), AMS68_004484 (A0A6H0XW26), AMS68_004814 (A0A6H0XWZ9), AMS68_005149 (A0A6H0XXY6)
